Mismatch repair - Corynebacterium freneyi
KEGG pathway cfy03430
Organism: Corynebacterium freneyi (Prokaryotes > Bacteria > Actinomycetota > Corynebacterium)
Genes are placed on KEGG's reference pathway by orthology. The organism may not use every step.
Class: Genetic Information Processing > Replication and repair

DNA mismatch repair (MMR) is a highly conserved biological pathway that plays a key role in maintaining genomic stability. MMR corrects DNA mismatches generated during DNA replication, thereby preventing mutations from becoming permanent in dividing cells. MMR also suppresses homologous recombination and was recently shown to play a role in DNA damage signaling. Defects in MMR are associated with genome-wide instability, predisposition to certain types of cancer including HNPCC, resistance to certain chemotherapeutic agents, and abnormalities in meiosis and sterility in mammalian systems. The Escherichia coli MMR pathway has been extensively studied and is well characterized. In E. coli, the mismatch-activated MutS-MutL-ATP complex licenses MutH to incise the nearest unmethylated GATC sequence. UvrD and an exonuclease generate a gap. This gap is filled by pol III and DNA ligase. The GATC sites are then methylated by Dam. Several human MMR proteins have been identified based on their homology to E. coli MMR proteins. These include human homologs of MutS and MutL. Although E. coli MutS and MutL proteins are homodimers, human MutS and MutL homologs are heterodimers. The role of hemimethylated dGATC sites as a signal for strand discrimination is not conserved from E. coli to human. Human MMR is presumed to be nick-directed in vivo, and is thought to discriminate daughter and template strands using a strand-specific nick.

## Genes
pcrA (I6L56_10750): DNA helicase PcrA [K03657; EC 5.6.2.4]
I6L56_11155: ATP-dependent helicase [K03657; EC 5.6.2.4]
I6L56_11165: ATP-dependent DNA helicase UvrD2 [K03657; EC 5.6.2.4]
xseA (I6L56_05135): exodeoxyribonuclease VII large subunit [K03601; EC 3.1.11.6]
I6L56_05140: exodeoxyribonuclease VII small subunit [K03602; EC 3.1.11.6]
I6L56_08275: single-stranded DNA-binding protein [K03111]
I6L56_12615: single-stranded DNA-binding protein [K03111]
dnaE (I6L56_03885): DNA polymerase III subunit alpha [K02337; EC 2.7.7.7]
dnaN (I6L56_08465): DNA polymerase III subunit beta [K02338; EC 2.7.7.7]
I6L56_09170: DNA polymerase III subunit gamma and tau [K02343; EC 2.7.7.7]
holA (I6L56_12160): DNA polymerase III subunit delta [K02340; EC 2.7.7.7]
I6L56_09470: DNA polymerase III subunit delta' [K02341; EC 2.7.7.7]
I6L56_00665: 3'-5' exonuclease [K02342; EC 2.7.7.7]
I6L56_01030: 3'-5' exonuclease [K02342; EC 2.7.7.7]
I6L56_04135: DEDD exonuclease domain-containing protein [K02342; EC 2.7.7.7]
I6L56_09210: DNA polymerase III subunit epsilon [K02342; EC 2.7.7.7]
ligA (I6L56_00675): NAD-dependent DNA ligase LigA [K01972; EC 6.5.1.2]
